Photosynthesis > photophosphorylation > ATP synthase complex > assembly
Solanum lycopersicum, MapMan bin assignment (MapMan store resource 539)

Identifier: 1.1.9.3
Parent bin: Photosynthesis > photophosphorylation > ATP synthase complex
Child terms with annotated genes: Photosynthesis > photophosphorylation > ATP synthase complex > assembly > assembly factor (CGL160) (2); Photosynthesis > photophosphorylation > ATP synthase complex > assembly > assembly factor (BFA1) (1); Photosynthesis > photophosphorylation > ATP synthase complex > assembly > assembly factor (BFA3) (1)

Photosynthesis > photophosphorylation > ATP synthase complex > assembly > assembly factor (CGL160) (2):
Solyc12g010870, LOC101248693

Photosynthesis > photophosphorylation > ATP synthase complex > assembly > assembly factor (BFA1) (1):
- LOC101245219 (uncharacterized LOC101245219)

Photosynthesis > photophosphorylation > ATP synthase complex > assembly > assembly factor (BFA3) (1):
Solyc01g110160
